Organism: Saccharomonospora glauca K62. Proteins placed by automatic annotation (unreviewed entries).

Sub-pathway: L-ectoine from L-aspartate 4-semialdehyde
Step 1 of 3: diaminobutyrate--2-oxoglutarate transaminase (EC 2.6.1.76). Genes: SacglDRAFT_03856 (I1D6X7)
  L-2,4-diaminobutanoate + 2-oxoglutarate = L-aspartate 4-semialdehyde + L-glutamate [RHEA:11160]
Step 2 of 3: diaminobutyrate acetyltransferase (EC 2.3.1.178). Genes: ectA (SacglDRAFT_03857, I1D6X8)
  L-2,4-diaminobutanoate + acetyl-CoA = (2S)-4-acetamido-2-aminobutanoate + CoA + H(+) [RHEA:16901]
Step 3 of 3: ectoine synthase (EC 4.2.1.108). Genes: ectC (SacglDRAFT_03855, I1D6X6)
  (2S)-4-acetamido-2-aminobutanoate = L-ectoine + H2O [RHEA:17281]

Pathway: ectoine biosynthesis (amine and polyamine biosynthesis) in Saccharomonospora glauca K62.
